GMP biosynthesis in Collimonas arenae

Class: Purine metabolism. Proteins placed by automatic annotation (unreviewed entries).

Sub-pathway: GMP from XMP (L-Gln route)
Step 1 of 1: GMP synthase (glutamine-hydrolyzing) (EC 6.3.5.2). Genes: guaA (LT85_3403, A0A0A1FDF3), guaA (CAter282_3105, A0A127PT85)
  XMP + L-glutamine + ATP + H2O = GMP + L-glutamate + AMP + diphosphate + 2 H(+) [RHEA:11680]
